AA31G00850 targets
Aethionema arabicum, PlantRegMap

Method: promoter motif matches that lie in conserved elements or pass the FunTFBS conservation filter

Targets with a functional binding site (FunTFBS) (67):
AA102G00271, AA118G00037, AA123G00162, AA127G00012, AA129G00011, AA12G00138, AA13G00035, AA18G00051, AA18G00095, AA19G00107, AA20G00018, AA21G00350, AA21G00446, AA22G00111, AA231G00006, AA23G00010, AA23G00082, AA25G00052, AA26G00496, AA26G00807, AA27G00191, AA27G00192, AA2G00016, AA2G00233, AA31G00472,
AA31G00567, AA31G00654, AA31G00655, AA32G00223, AA32G00432, AA32G01185, AA32G01186, AA33G00079, AA33G00141, AA36G00033, AA36G00034, AA37G00178, AA38G00073, AA39G00781, AA3G00283, AA40G00216, AA40G00462, AA40G00487, AA47G00016, AA4G00144, AA53G01310, AA53G01372, AA53G01429, AA54G00063, AA54G00105,
AA54G00119, AA54G00184, AA54G00348, AA57G00229, AA5G00073, AA5G00179, AA5G00277, AA61G00391, AA61G00431, AA61G00565, AA63G00007, AA65G00079, AA74G00019, AA8G00156, AA93G00286, AA96G00035, AA96G00118

Targets with a motif in a conserved element (186):
AA102G00084, AA102G00098, AA102G00207, AA102G00214, AA102G00278, AA105G00007, AA105G00020, AA1075G00001, AA10G00176, AA10G00256, AA10G00282, AA10G00313, AA1105G00001, AA1178G00001, AA12G00062, AA154G00011, AA15G00062, AA15G00258, AA166G00013, AA16G00028, AA179G00005, AA17G00117, AA19G00090, AA19G00169, AA19G00228,
AA1G00009, AA1G00103, AA1G00170, AA215G00003, AA216G00005, AA21G00276, AA21G00480, AA24G00032, AA25G00023, AA25G00057, AA26G00263, AA26G00345, AA26G00401, AA26G00403, AA26G00459, AA26G00474, AA26G00486, AA26G00689, AA27G00060, AA27G00100, AA27G00101, AA27G00102, AA27G00103, AA29G00163, AA29G00282,
AA2G00155, AA30G00060, AA30G00105, AA30G00111, AA30G00276, AA31G00236, AA31G00320, AA31G00355, AA31G00561, AA31G00656, AA31G00673, AA31G00747, AA31G00789, AA31G00879, AA31G00884, AA32G00082, AA32G00211, AA32G00382, AA32G00545, AA32G00596, AA32G00889, AA32G01033, AA32G01074, AA32G01175, AA32G01200,
AA32G01206, AA33G00030, AA33G00212, AA35G00008, AA35G00037, AA37G00118, AA39G00053, AA39G00220, AA39G00411, AA39G00452, AA39G00581, AA39G00605, AA3G00001, AA3G00042, AA3G00285, AA40G00454, AA40G00514, AA40G00628, AA40G00629, AA43G00031, AA44G00215, AA44G00239, AA44G00371, AA44G00624, AA47G00044,
AA48G00001, AA4G00115, AA4G00327, AA4G00333, AA53G00232, AA53G00276, AA53G00283, AA53G00315, AA53G00316, AA53G00318, AA53G00327, AA53G00444, AA53G00448, AA53G00740, AA53G00896, AA53G01059, AA53G01093, AA53G01094, AA54G00174, AA54G00377, AA57G00043, AA57G00241, AA57G00254, AA57G00362, AA57G00477,
AA57G00495, AA5G00057, AA5G00185, AA5G00188, AA5G00209, AA5G00224, AA5G00284, AA60G00013, AA60G00059, AA60G00202, AA60G00231, AA60G00232, AA60G00233, AA60G00234, AA60G00240, AA60G00241, AA60G00261, AA61G00061, AA61G00194, AA61G00448, AA61G00474, AA61G00582, AA61G00583, AA61G00587, AA61G00609,
AA61G00610, AA62G00014, AA62G00041, AA62G00042, AA62G00043, AA62G00044, AA62G00045, AA62G00046, AA62G00047, AA65G00199, AA65G00200, AA65G00252, AA65G00329, AA65G00363, AA68G00042, AA6G00273, AA748G00001, AA75G00024, AA77G00012, AA77G00014, AA78G00042, AA7G00049, AA81G00029, AA830G00002, AA87G00032,
AA87G00127, AA8G00001, AA8G00030, AA8G00198, AA8G00199, AA8G00225, AA8G00361, AA93G00014, AA96G00015, AA96G00030, AA9G00166
